Organism: Lonsdalea quercina. Proteins placed by automatic annotation (unreviewed entries).

Sub-pathway: spermidine from putrescine
Step 1 of 1: spermidine synthase (EC 2.5.1.16). Genes: speE (SAMN02982996_02609, A0A1H4ED37)
  S-adenosyl 3-(methylsulfanyl)propylamine + putrescine = S-methyl-5'-thioadenosine + spermidine + H(+) [RHEA:12721]

Pathway: spermidine biosynthesis (amine and polyamine biosynthesis) in Lonsdalea quercina.
